EMBL GEMs Gluconobacter morbifer G707: Lysine metabolism
Organism: Gluconobacter morbifer G707
6 reactions and 4 genes.
The model file names no subsystems; reactions are grouped by the subsystem or pathway that their identifiers have in BiGG, VMH, KEGG or MetaCyc, so a group may be only a fragment of its pathway.

1. Lysine oxygenase (LYSMO), EC 1.13.12.2
   L-Lysine + O2 => CO2 + H+ + H2O + 5-Aminopentanamide  (cytosol)

2. APENTAMAH, EC 3.5.1.30
   H2O + 5-Aminopentanamide => 5-Aminopentanoate + Ammonia  (cytosol)
   Genes: WP_008851093.1

3. 5-aminopentanoate:2-oxoglutarate aminotransferase (APTNAT), EC 2.6.1.48
   2-Oxoglutarate + 5-Aminopentanoate <=> L-Glutamate + 5-Oxopentanoate  (cytosol)

4. Glutarate-semialdehyde:NAD+ oxidoreductase (OXPTNDH), EC 1.2.1.20
   H2O + NAD+ + 5-Oxopentanoate => 2 H+ + NADH + Glutarate  (cytosol)
   Genes: WP_008851110.1 or WP_008852653.1 or WP_040508380.1

5. Glutaryl-CoA synthetase (GLCOAS), EC 6.2.1.6
   ATP + CoA + Glutarate => ADP + Phosphate + Glutaryl-CoA  (cytosol)

6. Glutaryl-CoA dehydrogenase (citosol) (GLUTCOADHc), EC 1.3.99.7
   FAD + H+ + Glutaryl-CoA => Crotonoyl-CoA + CO2 + FADH2  (cytosol)